Anaplerotic Reactions in Solirubrum puertoriconensis MC1A
Subsystem of EMBL GEMs Solirubrum puertoriconensis MC1A, a genome-scale metabolic model of Solirubrum puertoriconensis MC1A. It holds 6 reactions and 7 genes.
The model file names no subsystems; reactions are grouped by the subsystem or pathway that their identifiers have in BiGG, VMH, KEGG or MetaCyc, so a group may be only a fragment of its pathway.

1. Isocitrate lyase, EC 4.1.3.1
   Isocitrate => Glyoxylate + Succinate  (cytosol)
   Genes: WP_059072495.1

2. Malate synthase, EC 2.3.3.9
   Acetyl-CoA + Glyoxylate + H2O => Coenzyme A + H+ + L-Malate  (cytosol)
   Genes: WP_059072494.1

3. Malic enzyme (NADP), EC 1.1.1.40
   L-Malate + Nicotinamide adenine dinucleotide phosphate => CO2 + Nicotinamide adenine dinucleotide phosphate - reduced + Pyruvate  (cytosol)
   Genes: WP_059070736.1

4. Inorganic diphosphatase, EC 3.6.1.1
   H2O + Diphosphate => H+ + 2 Phosphate  (cytosol)
   Genes: WP_059071488.1 or WP_059072120.1 or WP_059072203.1

5. Inorganic triphosphatase, EC 3.6.1.25
   H2O + Inorganic triphosphate => H+ + Phosphate + Diphosphate  (cytosol)
   Genes: WP_059071488.1 or WP_059072203.1

6. Phosphoenolpyruvate carboxykinase, EC 4.1.1.49
   ATP + Oxaloacetate => ADP + CO2 + Phosphoenolpyruvate  (cytosol)
   Genes: WP_059070787.1